A KEGG organism pathway
Organism: Anaeromicropila herbilytica (Prokaryotes > Bacteria > Clostridia > Anaeromicropila)
Projected from a reference pathway through KEGG orthologs, so not all of it need apply to this organism.

Interactions and regulation (reference wiring, genes placed by orthology):
  Key: -> activation, -| inhibition, => induced expression, =| repressed expression, --- binding, -+- dissociation, ..> indirect effect, -/- lost interaction, ... state change.
  agrA => agrA
  luxS is linked to R-THMF (relation type not given)
  bsdtb5_10160 [nisK] -> bsdtb5_05530 [nisR]/bsdtb5_10150 [nisR]/bsdtb5_11520 [nisR] (phosphorylation)
  bsdtb5_05530 [nisR]/bsdtb5_10150 [nisR]/bsdtb5_11520 [nisR] => bsdtb5_10160 [nisK]; bsdtb5_05530 [nisR]/bsdtb5_10150 [nisR]/bsdtb5_11520 [nisR]; bsdtb5_20990 [nisF]; bsdtb5_20980 [nisE]; bsdtb5_20970 [nisG]

Genes:
  luxS (bsdtb5_32870): S-ribosylhomocysteine lyase [K07173; EC 4.4.1.21]
  parB (bsdtb5_37970): anthranilate synthase component I [K01657; EC 4.1.3.27]
  pabA (bsdtb5_37960): aminodeoxychorismate/anthranilate synthase component II [K01658; EC 4.1.3.27]
  bsdtb5_27000: phospho-2-dehydro-3-deoxyheptonate aldolase [K01626; EC 2.5.1.54]
  kdpE (bsdtb5_01780): DNA-binding response regulator [K07667]
  bsdtb5_07480: membrane protein [K09936]
  bsdtb5_30480: membrane protein [K09936]
  agrA (bsdtb5_11810): DNA-binding response regulator [K07707]
  bsdtb5_38710: peptide ABC transporter substrate-binding protein [K15580]
  bsdtb5_30880: peptide ABC transporter permease [K15581]
  bsdtb5_38750: peptide ABC transporter permease [K15581]
  oppC_1 (bsdtb5_30870): diguanylate cyclase [K15582]
  bsdtb5_38740: peptide ABC transporter permease [K15582]
  oppD_1 (bsdtb5_30860): oligopeptide/dipeptide ABC transporter ATP-binding protein [K15583]
  bsdtb5_38730: ABC transporter ATP-binding protein [K15583]
  bsdtb5_14710: hypothetical protein [K10823]
  oppF (bsdtb5_30850): ABC transporter ATP-binding protein [K10823]
  bsdtb5_38720: ABC transporter ATP-binding protein [K10823]
  appA (bsdtb5_34810): peptide ABC transporter substrate-binding protein [K02035]
  appB (bsdtb5_14680): peptide ABC transporter permease [K02033]
  oppB (bsdtb5_34800): peptide ABC transporter permease [K02033]
  oppC_2 (bsdtb5_34790): peptide ABC transporter permease [K02034]
  bsdtb5_37250: diguanylate cyclase [K02034]
  bsdtb5_14700: ABC transporter ATP-binding protein [K02031]
  oppD_2 (bsdtb5_34780): peptide ABC transporter ATP-binding protein [K02031]
  bsdtb5_37240: ABC transporter ATP-binding protein [K02031]
  bsdtb5_34770: ABC transporter ATP-binding protein [K02032]
  bsdtb5_14020: transcriptional regulator [K20388]
  secG (bsdtb5_17230): preprotein translocase subunit SecG [K03075]
  secY (bsdtb5_40390): protein translocase subunit SecY [K03076]
  secA (bsdtb5_09500): protein translocase subunit SecA [K03070; EC 7.4.2.8]
  ftsY (bsdtb5_27090): signal recognition particle receptor FtsY [K03110]
  ffh (bsdtb5_26210): signal recognition particle protein [K03106; EC 3.6.5.4]
  spo0A (bsdtb5_17150): stage 0 sporulation protein A [K07699]
  bsdtb5_10160: two-component sensor histidine kinase [K20487; EC 2.7.13.3]
  bsdtb5_05530: DNA-binding response regulator [K20488]
  bsdtb5_10150: DNA-binding response regulator [K20488]
  bsdtb5_11520: DNA-binding response regulator [K20488]
  bsdtb5_20990: antibiotic ABC transporter ATP-binding protein [K20490]
  bsdtb5_20980: multidrug ABC transporter permease [K20491]
  bsdtb5_20970: multidrug ABC transporter permease [K20492]

The pathway described above: Quorum sensing - Anaeromicropila herbilytica
KEGG pathway ahb02024
Class: Cellular Processes > Cellular community - prokaryotes
